Peptidoglycan biosynthesis - Sediminicurvatus halobius
KEGG pathway shai00550
Organism: Sediminicurvatus halobius (Prokaryotes > Bacteria > other Gammaproteobacteria > Sediminicurvatus)
Genes are placed on KEGG's reference pathway by orthology. The organism may not use every step.
Class: Metabolism > Glycan biosynthesis and metabolism

Reactions
UDP-N-acetyl-alpha-D-glucosamine => UDP-N-acetyl-3-(1-carboxyvinyl)-D-glucosamine. Phosphoenolpyruvate + UDP-N-acetyl-alpha-D-glucosamine <=> UDP-N-acetyl-3-(1-carboxyvinyl)-D-glucosamine + Orthophosphate (R00660, EC 2.5.1.7). Catalysed by UDP-N-acetylglucosamine 1-carboxyvinyltransferase: murA (LMH63_04185).
UDP-N-acetyl-3-(1-carboxyvinyl)-D-glucosamine => UDP-N-acetylmuramate. UDP-N-acetylmuramate + NAD+ <=> UDP-N-acetyl-3-(1-carboxyvinyl)-D-glucosamine + NADH + H+ (R03191, EC 1.3.1.98). Catalysed by UDP-N-acetylmuramate dehydrogenase: murB (LMH63_04315).
UDP-N-acetylmuramate => UDP-N-acetylmuramoyl-L-alanine. ATP + UDP-N-acetylmuramate + L-Alanine <=> ADP + Orthophosphate + UDP-N-acetylmuramoyl-L-alanine (R03193, EC 6.3.2.8). Catalysed by UDP-N-acetylmuramate--alanine ligase: murC (LMH63_04310).
UDP-N-acetylmuramoyl-L-alanine => UDP-N-acetylmuramoyl-L-alanyl-D-glutamate. ATP + UDP-N-acetylmuramoyl-L-alanine + D-Glutamate <=> ADP + Orthophosphate + UDP-N-acetylmuramoyl-L-alanyl-D-glutamate (R02783, EC 6.3.2.9). Catalysed by UDP-N-acetylmuramoylalanine--D-glutamate ligase: murD (LMH63_04295).
UDP-N-acetylmuramoyl-L-alanyl-gamma-D-glutamyl-L-lysine + D-Alanyl-D-alanine => UDPMurNAc(oyl-L-Ala-D-gamma-Glu-L-Lys-D-Ala-D-Ala). ATP + UDP-N-acetylmuramoyl-L-alanyl-gamma-D-glutamyl-L-lysine + D-Alanyl-D-alanine <=> ADP + Orthophosphate + UDPMurNAc(oyl-L-Ala-D-gamma-Glu-L-Lys-D-Ala-D-Ala) (R04573, EC 6.3.2.10). Catalysed by UDP-N-acetylmuramoyl-tripeptide--D-alanyl-D-alanine ligase: murF (LMH63_04285).
UDPMurNAc(oyl-L-Ala-D-gamma-Glu-L-Lys-D-Ala-D-Ala) + di-trans,poly-cis-Undecaprenyl phosphate => MurAc(oyl-L-Ala-D-gamma-Glu-L-Lys-D-Ala-D-Ala)-diphospho-undecaprenol. UDPMurNAc(oyl-L-Ala-D-gamma-Glu-L-Lys-D-Ala-D-Ala) + di-trans,poly-cis-Undecaprenyl phosphate <=> UMP + MurAc(oyl-L-Ala-D-gamma-Glu-L-Lys-D-Ala-D-Ala)-diphospho-undecaprenol (R05629, EC 2.7.8.13). Catalysed by phospho-N-acetylmuramoyl-pentapeptide-transferase: mraY (LMH63_04290).
MurAc(oyl-L-Ala-D-gamma-Glu-L-Lys-D-Ala-D-Ala)-diphospho-undecaprenol => Undecaprenyl-diphospho-N-acetylmuramoyl-(N-acetylglucosamine)-L-alanyl-gamma-D-glutamyl-L-lysyl-D-alanyl-D-alanine. MurAc(oyl-L-Ala-D-gamma-Glu-L-Lys-D-Ala-D-Ala)-diphospho-undecaprenol + UDP-N-acetyl-alpha-D-glucosamine <=> Undecaprenyl-diphospho-N-acetylmuramoyl-(N-acetylglucosamine)-L-alanyl-gamma-D-glutamyl-L-lysyl-D-alanyl-D-alanine + UDP (R05662, EC 2.4.1.227). Catalysed by UDP-N-acetylglucosamine--N-acetylmuramyl-(pentapeptide) pyrophosphoryl-undecaprenol N-acetylglucosamine transferase: murG (LMH63_04305).
UDP-N-acetylmuramoyl-L-alanyl-D-glutamate => UDP-N-acetylmuramoyl-L-alanyl-gamma-D-glutamyl-meso-2,6-diaminopimelate. ATP + UDP-N-acetylmuramoyl-L-alanyl-D-glutamate + meso-2,6-Diaminoheptanedioate <=> ADP + Orthophosphate + UDP-N-acetylmuramoyl-L-alanyl-gamma-D-glutamyl-meso-2,6-diaminopimelate (R02788, EC 6.3.2.13). Catalysed by UDP-N-acetylmuramoyl-L-alanyl-D-glutamate--2,6-diaminopimelate ligase: LMH63_04280.
UDP-N-acetylmuramoyl-L-alanyl-gamma-D-glutamyl-meso-2,6-diaminopimelate + D-Alanyl-D-alanine => UDP-N-acetylmuramoyl-L-alanyl-D-glutamyl-6-carboxy-L-lysyl-D-alanyl-D-alanine. ATP + UDP-N-acetylmuramoyl-L-alanyl-gamma-D-glutamyl-meso-2,6-diaminopimelate + D-Alanyl-D-alanine <=> ADP + Orthophosphate + UDP-N-acetylmuramoyl-L-alanyl-D-glutamyl-6-carboxy-L-lysyl-D-alanyl-D-alanine (R04617, EC 6.3.2.10). Catalysed by UDP-N-acetylmuramoyl-tripeptide--D-alanyl-D-alanine ligase: murF.
UDP-N-acetylmuramoyl-L-alanyl-D-glutamyl-6-carboxy-L-lysyl-D-alanyl-D-alanine + di-trans,poly-cis-Undecaprenyl phosphate => Undecaprenyl-diphospho-N-acetylmuramoyl-L-alanyl-D-glutamyl-meso-2,6-diaminopimeloyl-D-alanyl-D-alanine. UDP-N-acetylmuramoyl-L-alanyl-D-glutamyl-6-carboxy-L-lysyl-D-alanyl-D-alanine + di-trans,poly-cis-Undecaprenyl phosphate <=> UMP + Undecaprenyl-diphospho-N-acetylmuramoyl-L-alanyl-D-glutamyl-meso-2,6-diaminopimeloyl-D-alanyl-D-alanine (R05630, EC 2.7.8.13). Catalysed by phospho-N-acetylmuramoyl-pentapeptide-transferase: mraY.
Undecaprenyl-diphospho-N-acetylmuramoyl-L-alanyl-D-glutamyl-meso-2,6-diaminopimeloyl-D-alanyl-D-alanine => Undecaprenyl-diphospho-N-acetylmuramoyl-(N-acetylglucosamine)-L-alanyl-D-glutamyl-meso-2,6-diaminopimeloyl-D-alanyl-D-alanine. Undecaprenyl-diphospho-N-acetylmuramoyl-L-alanyl-D-glutamyl-meso-2,6-diaminopimeloyl-D-alanyl-D-alanine + UDP-N-acetyl-alpha-D-glucosamine <=> Undecaprenyl-diphospho-N-acetylmuramoyl-(N-acetylglucosamine)-L-alanyl-D-glutamyl-meso-2,6-diaminopimeloyl-D-alanyl-D-alanine + UDP (R05032, EC 2.4.1.227). Catalysed by UDP-N-acetylglucosamine--N-acetylmuramyl-(pentapeptide) pyrophosphoryl-undecaprenol N-acetylglucosamine transferase: murG.
UDP-N-acetyl-3-(1-carboxyvinyl)-D-glucosamine => UDP-N-acetylmuramate. UDP-N-acetylmuramate + NADP+ <=> UDP-N-acetyl-3-(1-carboxyvinyl)-D-glucosamine + NADPH + H+ (R03192, EC 1.3.1.98). Catalysed by UDP-N-acetylmuramate dehydrogenase: murB.
D-Alanine <=> D-Alanyl-D-alanine. ATP + 2 D-Alanine <=> ADP + Orthophosphate + D-Alanyl-D-alanine (R01150, EC 6.3.2.4). Catalysed by D-alanine-D-alanine ligase: LMH63_04320, LMH63_08790.
trans,trans-Farnesyl diphosphate => di-trans,poly-cis-Undecaprenyl diphosphate. trans,trans-Farnesyl diphosphate + 8 Isopentenyl diphosphate <=> di-trans,poly-cis-Undecaprenyl diphosphate + 8 Diphosphate (R06447, EC 2.5.1.31). Catalysed by undecaprenyl diphosphate synthase: uppS (LMH63_10105).
di-trans,poly-cis-Undecaprenyl diphosphate => di-trans,poly-cis-Undecaprenyl phosphate. di-trans,poly-cis-Undecaprenyl diphosphate + H2O <=> di-trans,poly-cis-Undecaprenyl phosphate + Orthophosphate (R05627, EC 3.6.1.27). Catalysed by undecaprenyl-diphosphatase: LMH63_00865.

Other genes on the map
LMH63_01445: penicillin-binding protein 1A [K05366; EC 2.4.99.28, 3.4.16.4]
mrcB (LMH63_06635): penicillin-binding protein 1B [K05365; EC 2.4.99.28, 3.4.16.4]
ftsW (LMH63_04300): putative lipid II flippase FtsW [K03588; EC 2.4.99.28]
rodA (LMH63_03935): rod shape-determining protein RodA [K05837; EC 2.4.99.28]
mrdA (LMH63_03940): penicillin-binding protein 2 [K05515; EC 3.4.16.4]
LMH63_04275: penicillin-binding protein 2 [K03587; EC 3.4.16.4]
LMH63_03920: D-alanyl-D-alanine carboxypeptidase [K07258; EC 3.4.16.4]
